Organism: Chryseobacterium piperi. Proteins placed by automatic annotation (unreviewed entries).

Sub-pathway: 2-amino-4-hydroxy-6-hydroxymethyl-7,8-dihydropteridine diphosphate from 7,8-dihydroneopterin triphosphate
Step 3 of 4: dihydroneopterin aldolase (EC 4.1.2.25). Genes: IQ37_14160 (A0A086B4A5)
  7,8-dihydroneopterin = 6-hydroxymethyl-7,8-dihydropterin + glycolaldehyde [RHEA:10540]

Sub-pathway: 7,8-dihydrofolate from 2-amino-4-hydroxy-6-hydroxymethyl-7,8-dihydropteridine diphosphate and 4-aminobenzoate
Step 1 of 2: dihydropteroate synthase (EC 2.5.1.15). Genes: IQ37_08040 (A0A086BJG1)
  (7,8-dihydropterin-6-yl)methyl diphosphate + 4-aminobenzoate = 7,8-dihydropteroate + diphosphate [RHEA:19949]

Sub-pathway: 5,6,7,8-tetrahydrofolate from 7,8-dihydrofolate
Step 1 of 1: dihydrofolate reductase (EC 1.5.1.3). Genes: IQ37_16085 (A0A086ASX4)
  (6S)-5,6,7,8-tetrahydrofolate + NADP(+) = 7,8-dihydrofolate + NADPH + H(+) [RHEA:15009]

Not placed at a step:
Other members. Genes: IQ37_08460 (A0A086BIT8)

Pathway: tetrahydrofolate biosynthesis (cofactor biosynthesis) in Chryseobacterium piperi.
